Galactose metabolism in Ceratobasidium theobromae

Class: Carbohydrate metabolism. Proteins placed by automatic annotation (unreviewed entries).

Member: galactokinase (EC 2.7.1.6). Genes: CTheo_1721 (A0A5N5QUQ5)
  alpha-D-galactose + ATP = alpha-D-galactose 1-phosphate + ADP + H(+) [RHEA:13553]
Member: UDP-glucose--hexose-1-phosphate uridylyltransferase (EC 2.7.7.12). Genes: CTheo_912 (A0A5N5QVG6)
  alpha-D-galactose 1-phosphate + UDP-alpha-D-glucose = alpha-D-glucose 1-phosphate + UDP-alpha-D-galactose [RHEA:13989]
